A KEGG organism pathway
Organism: Kribbella qitaiheensis (Prokaryotes > Bacteria > Actinomycetota > Kribbella)
Projected from a reference pathway through KEGG orthologs, so not all of it need apply to this organism.

Reactions:
* Sphingosine 1-phosphate => Ethanolamine phosphate. Sphingosine 1-phosphate <=> Ethanolamine phosphate + Hexadecenal (R06516, EC 4.1.2.27). Catalysed by sphinganine-1-phosphate aldolase: F1D05_04935.
* Sphinganine 1-phosphate => Ethanolamine phosphate. Sphinganine 1-phosphate <=> Ethanolamine phosphate + Hexadecanal (R02464, EC 4.1.2.27). Catalysed by sphinganine-1-phosphate aldolase: F1D05_04935.
* Digalactosylceramide => Galactosylceramide. Digalactosylceramide + H2O <=> Galactosylceramide + D-Galactose (R04019, EC 3.2.1.22). Catalysed by alpha-galactosidase: F1D05_27670; alpha-galactosidase: F1D05_00840, F1D05_02180, F1D05_28455.
* Glucosylceramide => N-Acylsphingosine. Glucosylceramide + H2O <=> D-Glucose + N-Acylsphingosine (R01498, EC 3.2.1.45). Catalysed by glucosylceramidase: F1D05_04795, F1D05_04805, F1D05_09255, F1D05_20440.
* Gangliotriaosylceramide-II3 sulfate => Lactosylceramide sulfate. Gangliotriaosylceramide-II3 sulfate + H2O <=> Lactosylceramide sulfate + N-Acetyl-D-galactosamine (R12963, EC 3.2.1.52). Catalysed by hexosaminidase: F1D05_03665.
* GM4 => Galactosylceramide. Galactosylceramide + N-Acetylneuraminate <=> GM4 + H2O (R04018, EC 3.2.1.18). Catalysed by sialidase-1: F1D05_09335, F1D05_14310.
* Globoside => alpha-D-Galactosyl-(1->4)-beta-D-galactosyl-(1->4)-beta-D-glucosyl-(1<->1)-ceramide. alpha-D-Galactosyl-(1->4)-beta-D-galactosyl-(1->4)-beta-D-glucosyl-(1<->1)-ceramide + N-Acetyl-D-galactosamine <=> Globoside + H2O (R04184, EC 3.2.1.52). Catalysed by hexosaminidase: F1D05_03665.
* alpha-D-Galactosyl-(1->4)-beta-D-galactosyl-(1->4)-beta-D-glucosyl-(1<->1)-ceramide => Lactosylceramide. alpha-D-Galactosyl-(1->4)-beta-D-galactosyl-(1->4)-beta-D-glucosyl-(1<->1)-ceramide + H2O <=> D-Galactose + Lactosylceramide (R03618, EC 3.2.1.22). Catalysed by alpha-galactosidase: F1D05_27670; alpha-galactosidase: F1D05_00840, F1D05_02180, F1D05_28455.
* N-Acetyl-D-galactosaminyl-(N-acetylneuraminyl)-D-galactosyl-D-glucosylceramide => GM3. N-Acetyl-D-galactosaminyl-(N-acetylneuraminyl)-D-galactosyl-D-glucosylceramide + H2O <=> GM3 + N-Acetyl-D-galactosamine (R04586, EC 3.2.1.52). Catalysed by hexosaminidase: F1D05_03665.
* GM3 => Lactosylceramide. Lactosylceramide + N-Acetylneuraminate <=> GM3 + H2O (R03491, EC 3.2.1.18). Catalysed by sialidase-1: F1D05_09335, F1D05_14310.
* GA2 => Lactosylceramide. GA2 + H2O <=> Lactosylceramide + N-Acetyl-D-galactosamine (R03492, EC 3.2.1.52). Catalysed by hexosaminidase: F1D05_03665.
* D-Glucosylsphingosine => Sphingosine. D-Glucosylsphingosine + H2O <=> D-Glucose + Sphingosine (R13178, EC 3.2.1.45). Catalysed by glucosylceramidase: F1D05_04795, F1D05_04805, F1D05_09255, F1D05_20440.

Compounds on the reference map, across all species:
L-Serine; Palmitoyl-CoA; N-Acylsphingosine; Sphingosine; Ethanolamine phosphate; Sphingomyelin; Sphinganine; Sphinganine 1-phosphate; Glucosylceramide; Lactosylceramide; Psychosine; Galactosylceramide; 3-Dehydrosphinganine; Ceramide 1-phosphate; D-Glucosylsphingosine; Globoside; Lactosylceramide sulfate; Sphingosyl-phosphocholine; GM3; alpha-D-Galactosyl-(1->4)-beta-D-galactosyl-(1->4)-beta-D-glucosyl-(1<->1)-ceramide; N-Acetyl-D-galactosaminyl-(N-acetylneuraminyl)-D-galactosyl-D-glucosylceramide; D-Galactosyl-N-acetyl-D-galactosaminyl-(N-acetylneuraminyl)-D-galactosyl-D-glucosylceramide; Ceramide 2-aminoethylphosphonate; Ceramide phosphoethanolamine; Sphingosine 1-phosphate; Sulfatide; Digalactosylceramide; Digalactosylceramide sulfate; GM4; GA2; GA1; Dihydroceramide; Phytosphingosine; Phytoceramide; Gangliotriaosylceramide-II3 sulfate

The pathway described above: Sphingolipid metabolism - Kribbella qitaiheensis
KEGG pathway kqi00600
Class: Metabolism > Lipid metabolism

Related pathways:
* Glycine, serine and threonine metabolism
